Organism: Fragaria vesca
Source: MapMan bin assignment (PLAZA 5.0)

Genes assigned to this bin (4):
FvH4_6g47820, FvH4_6g41340, FvH4_4g07690, FvH4_3g11970

MapMan bin: Protein biosynthesis > aminoacyl-tRNA synthetase activities > threonine-tRNA ligase
Identifier: 17.2.19
Parent bin: Protein biosynthesis > aminoacyl-tRNA synthetase activities
